One subsystem of AGORA2 Microvirga massiliensis JC119, a genome-scale metabolic model of Microvirga massiliensis JC119, version 2.01: 18 reactions and 46 genes.
Reactions are grouped by the subsystem they have in other AGORA2 strains.

1. aldehyde dehydrogenase (aminoacetaldehyde, nad[c]), EC 1.2.1.3
   Aminoacetaldehyde + Water + Nicotinamide adenine dinucleotide ⇌ Glycine + 2 proton + Nicotinamide adenine dinucleotide - reduced  (cytoplasm)
   Genes: BN1233_RS19305 or BN1233_RS01740 or BN1233_RS30870 or BN1233_RS23935 or BN1233_RS12445 or BN1233_RS32245 or BN1233_RS32490 or BN1233_RS15025

2. 2-Oxogluterate synthase, EC 1.2.4.2, 1.8.1.4, 2.3.1.61
   Carbon dioxide + Nicotinamide adenine dinucleotide - reduced + Succinyl-CoA → 2-Oxoglutarate + Coenzyme A + Nicotinamide adenine dinucleotide  (cytoplasm)
   Genes: BN1233_RS02635 or BN1233_RS02645 or BN1233_RS02640

3. alcohol dehydrogenase (glycerol), EC 1.1.1.1
   D-Glyceraldehyde + proton + Nicotinamide adenine dinucleotide - reduced ⇌ Glycerol + Nicotinamide adenine dinucleotide  (cytoplasm)
   Genes: BN1233_RS13250 or BN1233_RS30080 or BN1233_RS18590 or BN1233_RS19355 or BN1233_RS24430 or BN1233_RS30175 or BN1233_RS14370 or BN1233_RS24700 or BN1233_RS01800

4. Lactaldehyde Dehydrogenase, EC 1.2.1.22
   Water + (S)-lactaldehyde + Nicotinamide adenine dinucleotide → 2 proton + L-lactate + Nicotinamide adenine dinucleotide - reduced  (cytoplasm)
   Genes: BN1233_RS14225 or BN1233_RS16375

5. Malic Enzyme (NADP), EC 1.1.1.40
   L-malate + Nicotinamide adenine dinucleotide phosphate → Carbon dioxide + Nicotinamide adenine dinucleotide phosphate - reduced + Pyruvate  (cytoplasm)
   Genes: BN1233_RS09700 or BN1233_RS04185 or BN1233_RS24775

6. D-Lactate Dehydrogenase, EC 1.1.1.28
   D-lactate + Nicotinamide adenine dinucleotide ⇌ proton + Nicotinamide adenine dinucleotide - reduced + Pyruvate  (cytoplasm)
   Genes: BN1233_RS23120

7. pyruvate formate lyase, EC 2.3.1.54
   Coenzyme A + Pyruvate → Acetyl-CoA + Formate  (cytoplasm)
   Genes: BN1233_RS23170 or BN1233_RS23175

8. Acetyl-CoA:carbon-dioxide ligase (ADP-forming), EC 6.4.1.2
   Acetyl-CoA + Carboxybiotin-carboxyl-carrier protein → Holocarboxylase (biotin covalent bound to Lys residue of apoC) + Malonyl-CoA  (cytoplasm)
   Genes: BN1233_RS13235 and BN1233_RS14425

9. phosphotransacetylase, EC 2.3.1.8
   Acetyl-CoA + hydrogenphosphate ⇌ Acetyl phosphate + Coenzyme A  (cytoplasm)
   Genes: BN1233_RS23030 or BN1233_RS37225

10. acetate kinase, EC 2.7.2.1
   Acetate + ATP ⇌ Acetyl phosphate + ADP  (cytoplasm)
   Genes: BN1233_RS23035 or BN1233_RS37220

11. acylphosphatase (2), EC 3.6.1.7
   Acetyl phosphate + Water → Acetate + proton + hydrogenphosphate  (cytoplasm)
   Genes: BN1233_RS19895

12. pyruvate oxidase, EC 1.2.2.2
   Water + Pyruvate + Ubiquinone-8 → Acetate + Carbon dioxide + Ubiquinol-8  (cytoplasm)
   Genes: BN1233_RS36080 or BN1233_RS39245

13. Methylglyoxal Synthase, EC 4.2.3.3
   Dihydroxyacetone phosphate → methylglyoxal + hydrogenphosphate  (cytoplasm)
   Genes: BN1233_RS04200

14. Lactoylglutathione Lyase, EC 4.4.1.5
   Reduced glutathione + methylglyoxal → (R)-S-lactoylglutathionate(1-)  (cytoplasm)
   Genes: BN1233_RS05985 or BN1233_RS30065 or BN1233_RS24665 or BN1233_RS28175 or BN1233_RS16345

15. Hydroxyacylglutathione Hydrolase, EC 3.1.2.6
   Water + (R)-S-lactoylglutathionate(1-) → Reduced glutathione + proton + D-lactate  (cytoplasm)
   Genes: BN1233_RS14435 or BN1233_RS39940

16. D-Lactate dehydrogenase irreversible, EC 1.1.2.4, 1.1.2.5
   2 Ferricytochrome c + D-lactate → 2 Ferrocytochrome C + 2 proton + Pyruvate  (cytoplasm)
   Genes: BN1233_RS23120

17. D-lactate dehydrogenase, EC 1.1.2.4
   D-lactate + Ubiquinone-8 → Pyruvate + Ubiquinol-8  (cytoplasm)
   Genes: BN1233_RS23120

18. phosphoenolpyruvate carboxylase, reversible, EC 4.1.1.31
   proton + Oxaloacetate + hydrogenphosphate ⇌ Carbon dioxide + Water + Phosphoenolpyruvate  (cytoplasm)
   Genes: BN1233_RS18170

Subsystem: Pyruvate metabolism